Organism: Lolium perenne
Source: MapMan bin assignment (PLAZA 5.0)

SCS-clade (2):
V3.Lp_chr5_0G7026, V3.Lp_chr4_0G23204

SRC1-clade (3):
V3.Lp_chr5_0G15298, V3.Lp_chr5_0G15304, V3.Lp_chr5_0G15296

SRC2-clade (3):
V3.Lp_chr5_0G15296 V3.Lp_chr5_0G15298 V3.Lp_chr5_0G15304

MapMan bin: Multi-process regulation > calcium-dependent signalling > SnRK2-interacting calcium sensor activities
Identifier: 27.7.3
Parent bin: Multi-process regulation > calcium-dependent signalling
Child terms with annotated genes: Multi-process regulation > calcium-dependent signalling > SnRK2-interacting calcium sensor activities > SCS-clade calcium sensor (2); Multi-process regulation > calcium-dependent signalling > SnRK2-interacting calcium sensor activities > SRC1-clade calcium sensor (3); Multi-process regulation > calcium-dependent signalling > SnRK2-interacting calcium sensor activities > SRC2-clade calcium sensor (3)
